Target: Ssbp4
Organism: Mus musculus (translated from human by orthology)
Evidence: text mining, prediction, high-throughput screens or automatic expansion of pathway diagrams; not curated as such by hand
Identifier: Q99LZ8

Text-mined or predicted regulation:
1. Phosphorylation at Ser320 by A0A0G2JGW6 [PhosphoNetworks]
2. Phosphorylation at Thr333 by A0A0G2JGW6 [PhosphoNetworks]